L-arabinan degradation in Saccharothrix ecbatanensis

Class: Glycan metabolism. Proteins placed by automatic annotation (unreviewed entries).

Other members. Genes: F4560_001300 (A0A7W9HFX8)
